Alpha-ribazole biosynthesis in Saccharopolyspora rhizosphaerae

Class: Nucleoside biosynthesis. Proteins placed by automatic annotation (unreviewed entries).

Sub-pathway: alpha-ribazole from 5,6-dimethylbenzimidazole
Step 1 of 2: nicotinate-nucleotide--dimethylbenzimidazole phosphoribosyltransferase (EC 2.4.2.21). Genes: cobT (EIL87_19595, A0A3R8NX75)
  5,6-dimethylbenzimidazole + nicotinate beta-D-ribonucleotide = alpha-ribazole 5'-phosphate + nicotinate + H(+) [RHEA:11196]
